Organism: Digitaria exilis
Source: MapMan bin assignment (PLAZA 5.0)

Subunit d (2):
Dexi6B01G0014900, Dexi6A01G0016250

Subunit g (7):
Dexi3A01G0018040, Dexi3B01G0018470, Dexi3B01G0018480, Dexi5A01G0019200, Dexi5A01G0025410, Dexi5B01G0019470, Dexi5B01G0025620

Subunit ATP6 (1):
Dexi3B01G0016610

MapMan bin: Cellular respiration > oxidative phosphorylation > ATP synthase complex > membrane MF0 subcomplex
Identifier: 2.4.6.1
Parent bin: Cellular respiration > oxidative phosphorylation > ATP synthase complex
Child terms with annotated genes: Cellular respiration > oxidative phosphorylation > ATP synthase complex > membrane MF0 subcomplex > subunit d (2); Cellular respiration > oxidative phosphorylation > ATP synthase complex > membrane MF0 subcomplex > subunit g (7); Cellular respiration > oxidative phosphorylation > ATP synthase complex > membrane MF0 subcomplex > subunit ATP6 (1)
